# Amino acid metabolism > biosynthesis > aspartate family

Organism: Amborella trichopoda
Source: MapMan bin assignment (PLAZA 5.0)

Amino acid metabolism > biosynthesis > aspartate family > asparagine (8):
ATR0598G124 ATR0598G171 ATR0681G173 ATR0721G062 ATR0753G006 ATR0753G154 ATR0807G016 ATR0827G117

Amino acid metabolism > biosynthesis > aspartate family > aspartate-derived amino acids (40):
- ATR0177G062
- ATR0561G089
- ATR0697G025
- ATR1134G130
- ATR0807G064
- ATR0665G038
- ATR0171G038
- ATR0810G109
- ATR0794G138
- ATR0752G123
- ATR0743G110
- ATR0752G102
- ATR0665G656
- ATR0807G192
- ATR0089G001
- ATR0095G001
- ATR0787G169
- ATR0776G085
- ATR0794G030
- ATR0585G004
- ATR0589G125
- ATR0807G104
- ATR0602G294
- ATR0582G352
- ATR0033G037
- ATR0763G027
- ATR0589G120
- ATR0716G071
- ATR0665G350
- ATR0051G050
- ATR1089G010
- ATR0743G027
- ATR0589G073
- ATR1120G056
- ATR0618G366
- ATR0665G588
- ATR0737G076
- ATR0706G280
- ATR0661G172
- ATR0053G061

Identifier: 4.1.2
Parent bin: Amino acid metabolism > biosynthesis
Child terms with annotated genes: Amino acid metabolism > biosynthesis > aspartate family > asparagine (8); Amino acid metabolism > biosynthesis > aspartate family > aspartate-derived amino acids (40)
